Mannan Metabolism in Xanthomonas sacchari R1
Subsystem of EMBL GEMs Xanthomonas sacchari R1, a genome-scale metabolic model of Xanthomonas sacchari R1. It holds 3 reactions and 1 gene.
The model file names no subsystems; reactions are grouped by the subsystem or pathway that their identifiers have in BiGG, VMH, KEGG or MetaCyc, so a group may be only a fragment of its pathway.

reaction | equation | compartment | EC | gene rule | PMID
Mannase | H2O + Mannotetraose → D-Mannose + Mannotriose (beta-1,4) | cytosol | - | WP_043091850.1 | -
Mannase | H2O + Mannotriose (beta-1,4) → D-Mannose + Mannobiose (beta-1,4) | cytosol | - | WP_043091850.1 | -
Mannase | H2O + Mannobiose (beta-1,4) → 2 D-Mannose | cytosol | - | WP_043091850.1 | -